# Paenibacillus xylanexedens BH4

Carbohydrate-active enzymes of this genome, by CAZy family (locus or protein name [GenBank protein]).
Taxonomy ID: 528191
Lineage: cellular organisms; Bacteria; Bacillati; Bacillota; Bacilli; Caryophanales; Paenibacillaceae; Paenibacillus
Glycoside Hydrolases (GH) in 173 proteins; GlycosylTransferases (GT) in 57 proteins; Polysaccharide Lyases (PL) in 14 proteins; Carbohydrate Esterases (CE) in 20 proteins; Carbohydrate-Binding Modules (CBM) in 72 proteins

GH1 (14): ACN6MQ_16355 [XQA50014.1]; ACN6MQ_22240 [XQA51121.1]; ACN6MQ_18055 [XQA50326.1]; ACN6MQ_25855 [XQA51773.1]; ACN6MQ_25190 [XQA51661.1]; ACN6MQ_18110 [XQA50337.1]; ACN6MQ_14140 [XQA55149.1]; ACN6MQ_04860 [XQA53426.1]; ACN6MQ_22250 [XQA51123.1]; ACN6MQ_23110 [XQA51281.1]; ACN6MQ_18570 [XQA50424.1]; ACN6MQ_13895 [XQA55568.1]; ACN6MQ_16120 [XQA49973.1]; ACN6MQ_01285 [XQA52794.1]
GH2 (7): ACN6MQ_14610 [XQA55238.1]; ACN6MQ_07105 [XQA53840.1]; ACN6MQ_25195 [XQA51662.1]; ACN6MQ_12770 [XQA54896.1]; ACN6MQ_11295 [XQA54618.1]; ACN6MQ_25900 [XQA51782.1]; ACN6MQ_10930 [XQA54550.1]
GH2+CBM6+CBM6 (1): ACN6MQ_05340 [XQA53513.1]
GH3 (12): ACN6MQ_01100 [XQA52759.1]; ACN6MQ_24690 [XQA55674.1]; ACN6MQ_15305 [XQA55367.1]; ACN6MQ_01160 [XQA52771.1]; ACN6MQ_19785 (NagZ) [XQA50657.1]; ACN6MQ_25210 [XQA51665.1]; ACN6MQ_04105 [XQA53286.1]; ACN6MQ_09500 (BglX) [XQA54287.1]; ACN6MQ_25205 [XQA51664.1]; ACN6MQ_25215 [XQA51666.1]; ACN6MQ_13570 (NagZ) [XQA55045.1]; ACN6MQ_02065 (NagZ) [XQA52906.1]
GH3+CBM6 (1): ACN6MQ_28020 [XQA52164.1]
GH4 (4): ACN6MQ_15455 [XQA55396.1]; ACN6MQ_01245 [XQA52786.1]; ACN6MQ_05680 [XQA53576.1]; ACN6MQ_15570 [XQA55419.1]
GH5 (2): ACN6MQ_13845 [XQA55567.1]; ACN6MQ_12605 [XQA54863.1]
GH5+CBM13 (1): ACN6MQ_15140 [XQA55336.1]
GH5+CBM46 (1): ACN6MQ_13885 [XQA55104.1]
GH6+CBM3 (1): ACN6MQ_05660 [XQA53573.1]
GH8 (1): ACN6MQ_15165 [XQA55340.1]
GH9+CBM3+CBM3 (1): ACN6MQ_06285 [XQA55486.1]
GH10 (2): ACN6MQ_29510 [XQA52441.1]; ACN6MQ_22945 [XQA51252.1]
GH10+CBM3+CBM22 (1): ACN6MQ_12665 [XQA54875.1]
GH11 (1): ACN6MQ_15180 [XQA55343.1]
GH13 (5): ACN6MQ_16065 [XQA49962.1]; ACN6MQ_13105 (TreC) [XQA54958.1]; ACN6MQ_13090 [XQA54955.1]; ACN6MQ_16060 [XQA49961.1]; ACN6MQ_28275 [XQA52214.1]
GH13+CBM20 (1): ACN6MQ_05265 [XQA53499.1]
GH16 (2): ACN6MQ_16525 [XQA50041.1]; ACN6MQ_15690 (BglS) [XQA55591.1]
GH18 (2): ACN6MQ_25440 [XQA51692.1]; ACN6MQ_12715 [XQA54885.1]
GH18+CBM12 (1): ACN6MQ_29140 [XQA52370.1]
GH23 (3): ACN6MQ_21155 [XQA50912.1]; ACN6MQ_19135 [XQA50531.1]; ACN6MQ_10130 [XQA54408.1]
GH25 (1): ACN6MQ_06690 [XQA53760.1]
GH27 (2): ACN6MQ_15020 [XQA55313.1]; ACN6MQ_04440 [XQA53350.1]
GH28 (1): ACN6MQ_02375 [XQA52965.1]
GH29 (3): ACN6MQ_14200 [XQA55161.1]; ACN6MQ_01115 [XQA52762.1]; ACN6MQ_01135 [XQA52766.1]
GH30 (3): ACN6MQ_29500 [XQA52439.1]; ACN6MQ_22435 [XQA51157.1]; ACN6MQ_14190 [XQA55159.1]
GH30+CBM13 (1): ACN6MQ_22420 [XQA51154.1]
GH30+CBM35 (1): ACN6MQ_10850 [XQA54536.1]
GH31 (1): ACN6MQ_11090 (YicI) [XQA54582.1]
GH32 (3): ACN6MQ_13870 [XQA55101.1]; ACN6MQ_22910 [XQA51246.1]; ACN6MQ_26070 [XQA51815.1]
GH35 (3): ACN6MQ_22430 [XQA51156.1]; ACN6MQ_01120 [XQA52763.1]; ACN6MQ_13840 [XQA55096.1]
GH36 (1): ACN6MQ_07265 [XQA53870.1]
GH38 (6): ACN6MQ_01030 [XQA52746.1]; ACN6MQ_08695 (MngB) [XQA54135.1]; ACN6MQ_14245 [XQA55169.1]; ACN6MQ_24685 [XQA51568.1]; ACN6MQ_01165 [XQA52772.1]; ACN6MQ_24670 [XQA51565.1]
GH42 (5): ACN6MQ_27685 [XQA52102.1]; ACN6MQ_11240 [XQA54609.1]; ACN6MQ_11045 [XQA54573.1]; ACN6MQ_24405 [XQA51513.1]; ACN6MQ_22175 [XQA51108.1]
GH43 (8): ACN6MQ_25220 [XQA51667.1]; ACN6MQ_14100 [XQA55142.1]; ACN6MQ_16565 [XQA50048.1]; ACN6MQ_16615 [XQA50056.1]; ACN6MQ_15615 [XQA55427.1]; ACN6MQ_06390 [XQA53705.1]; ACN6MQ_06385 [XQA55490.1]; ACN6MQ_06365 [XQA55489.1]
GH43+CBM13 (1): ACN6MQ_28830 [XQA52312.1]
GH43+CBM22+CBM91 (1): ACN6MQ_21970 [XQA51067.1]
GH43+CBM32 (1): ACN6MQ_15610 [XQA55426.1]
GH43+CBM32+CBM42 (1): ACN6MQ_29550 [XQA52448.1]
GH43+CBM42 (1): ACN6MQ_22425 [XQA51155.1]
GH43+CBM6 (1): ACN6MQ_15060 [XQA55321.1]
GH43+CBM6+CBM36 (1): ACN6MQ_21965 [XQA51066.1]
GH43+CBM91 (5): ACN6MQ_15065 [XQA55322.1]; ACN6MQ_04545 [XQA53370.1]; ACN6MQ_16010 [XQA49951.1]; ACN6MQ_22985 [XQA51260.1]; ACN6MQ_06340 [XQA55488.1]
GH43+GH43 (2): ACN6MQ_10175 [XQA54413.1]; ACN6MQ_15950 [XQA49941.1]
GH48+CBM3 (1): ACN6MQ_06290 [XQA53689.1]
GH51 (4): ACN6MQ_06305 [XQA53691.1]; ACN6MQ_15435 [XQA55588.1]; ACN6MQ_00575 [XQA52672.1]; ACN6MQ_14105 [XQA55143.1]
GH52 (1): ACN6MQ_16865 [XQA50103.1]
GH53 (2): ACN6MQ_24790 [XQA51587.1]; ACN6MQ_11040 [XQA54572.1]
GH67 (1): ACN6MQ_16860 [XQA50102.1]
GH74 (1): ACN6MQ_06870 [XQA53795.1]
GH74+CBM3 (1): ACN6MQ_11265 [XQA54614.1]
GH78 (2): ACN6MQ_18095 [XQA50334.1]; ACN6MQ_20165 [XQA50728.1]
GH85 (1): ACN6MQ_24720 [XQA51574.1]
GH85+CBM32 (1): ACN6MQ_22770 [XQA51221.1]
GH88 (1): ACN6MQ_02115 [XQA52915.1]
GH94 (2): ACN6MQ_27745 [XQA52112.1]; ACN6MQ_04715 [XQA53403.1]
GH95 (2): ACN6MQ_25860 [XQA51774.1]; ACN6MQ_15260 [XQA55359.1]
GH105 (6): ACN6MQ_01325 [XQA55438.1]; ACN6MQ_12650 [XQA54872.1]; ACN6MQ_23250 [XQA51309.1]; ACN6MQ_29155 [XQA52373.1]; ACN6MQ_24110 [XQA51458.1]; ACN6MQ_04505 [XQA53362.1]
GH106 (1): ACN6MQ_24120 [XQA51460.1]
GH112 (1): ACN6MQ_04510 (GnpA) [XQA53363.1]
GH113 (1): ACN6MQ_28755 [XQA52297.1]
GH120 (1): ACN6MQ_29880 [XQA52511.1]
GH125 (3): ACN6MQ_24680 [XQA51567.1]; ACN6MQ_06095 [XQA53652.1]; ACN6MQ_14225 [XQA55165.1]
GH126 (1): ACN6MQ_29210 [XQA52384.1]
GH130 (2): ACN6MQ_28785 [XQA52303.1]; ACN6MQ_28760 [XQA52298.1]
GH146 (1): ACN6MQ_05205 [XQA53488.1]
GH171 (1): ACN6MQ_02060 [XQA52905.1]
GH193 (1): ACN6MQ_18205 [XQA50356.1]
GHnc (3): ACN6MQ_12935 [XQA54927.1]; ACN6MQ_15270 [XQA55361.1]; ACN6MQ_01650 [XQA52845.1]
GT1 (4): ACN6MQ_01020 [XQA52744.1]; ACN6MQ_15825 [XQA49918.1]; ACN6MQ_06820 (PssE) (fragment) [XQA53785.1]; ACN6MQ_06815 (PssD) (fragment) [XQA53784.1]
GT2 (25): ACN6MQ_27515 [XQA52069.1]; ACN6MQ_28490 [XQA52251.1]; ACN6MQ_13980 [XQA55120.1]; ACN6MQ_25750 [XQA51753.1]; ACN6MQ_06840 [XQA53789.1]; ACN6MQ_14335 [XQA55187.1]; ACN6MQ_28495 [XQA52252.1]; ACN6MQ_28475 [XQA52248.1]; ACN6MQ_06830 [XQA53787.1]; ACN6MQ_24515 [XQA51535.1]; ACN6MQ_07925 [XQA53985.1]; ACN6MQ_24300 [XQA51492.1]; ACN6MQ_29810 [XQA52498.1]; ACN6MQ_29200 [XQA52382.1]; ACN6MQ_24510 [XQA51534.1]; ACN6MQ_28500 [XQA52253.1]; ACN6MQ_02860 [XQA53058.1]; ACN6MQ_24490 [XQA51530.1]; ACN6MQ_24305 [XQA51493.1]; ACN6MQ_09080 [XQA54209.1]; ACN6MQ_24505 [XQA51533.1]; ACN6MQ_29815 [XQA52499.1]; ACN6MQ_25745 [XQA55684.1]; ACN6MQ_20115 [XQA50720.1]; ACN6MQ_08425 [XQA54082.1]
GT4 (10): ACN6MQ_10785 [XQA54524.1]; ACN6MQ_08665 [XQA54129.1]; ACN6MQ_23200 [XQA51299.1]; ACN6MQ_24260 [XQA51484.1]; ACN6MQ_28665 [XQA52280.1]; ACN6MQ_24330 [XQA51498.1]; ACN6MQ_18740 (BshA) [XQA50458.1]; ACN6MQ_28480 [XQA52249.1]; ACN6MQ_06825 [XQA53786.1]; ACN6MQ_24245 [XQA55672.1]
GT5 (1): ACN6MQ_17485 (GlgA) [XQA50220.1]
GT26 (2): ACN6MQ_27300 [XQA52030.1]; ACN6MQ_01765 (fragment) [XQA55439.1]
GT28 (3): ACN6MQ_09070 [XQA54207.1]; ACN6MQ_20985 (MurG) [XQA50881.1]; ACN6MQ_06750 [XQA53771.1]
GT35 (1): ACN6MQ_13075 [XQA54953.1]
GT51 (4): ACN6MQ_20420 [XQA50777.1]; ACN6MQ_17840 [XQA50284.1]; ACN6MQ_00550 [XQA52668.1]; ACN6MQ_07820 [XQA53968.1]
GT119 (5): ACN6MQ_27465 [XQA52060.1]; ACN6MQ_20990 (SpovE) [XQA50882.1]; ACN6MQ_13415 [XQA55015.1]; ACN6MQ_27460 [XQA52059.1]; ACN6MQ_20370 (FtsW) [XQA50767.1]
GTnc (2): ACN6MQ_19290 [XQA50562.1]; ACN6MQ_06835 [XQA53788.1]
PL1 (2): ACN6MQ_28800 [XQA52306.1]; ACN6MQ_22165 [XQA51106.1]
PL3 (1): ACN6MQ_04960 [XQA53443.1]
PL4 (1): ACN6MQ_29670 [XQA52471.1]
PL9 (2): ACN6MQ_22065 [XQA51086.1]; ACN6MQ_19990 [XQA50697.1]
PL10 (1): ACN6MQ_10840 (PelA) [XQA54535.1]
PL11 (2): ACN6MQ_05665 [XQA55477.1]; ACN6MQ_02905 [XQA53067.1]
PL11+CE12+CE12 (1): ACN6MQ_16030 [XQA49955.1]
PL15 (1): ACN6MQ_05765 [XQA53589.1]
PL33 (1): ACN6MQ_02105 [XQA52913.1]
PLnc (1): ACN6MQ_09940 [XQA54371.1]
CE2 (1): ACN6MQ_29620 [XQA52461.1]
CE4 (12): ACN6MQ_21475 [XQA50974.1]; ACN6MQ_10965 [XQA54557.1]; ACN6MQ_03930 [XQA53256.1]; ACN6MQ_13325 [XQA54997.1]; ACN6MQ_11840 [XQA54722.1]; ACN6MQ_01005 [XQA52741.1]; ACN6MQ_17455 [XQA50215.1]; ACN6MQ_21895 [XQA51053.1]; ACN6MQ_19050 [XQA50516.1]; ACN6MQ_23430 [XQA51340.1]; ACN6MQ_26510 (PdaB) [XQA51880.1]; ACN6MQ_09645 (PdaA) [XQA54313.1]
CE4+CBM36 (1): ACN6MQ_12520 [XQA54850.1]
CE8 (1): ACN6MQ_29150 [XQA52372.1]
CE9 (1): ACN6MQ_24170 (NagA) [XQA51469.1]
CE12 (2): ACN6MQ_03830 [XQA55458.1]; ACN6MQ_13250 [XQA55562.1]
CE14 (1): ACN6MQ_18745 (Bshb1) [XQA50459.1]
CBM9 (1): ACN6MQ_10170 [XQA54412.1]
CBM12+GH18 (1): ACN6MQ_29145 [XQA52371.1]
CBM22+GH10+CBM9+CBM9 (2): ACN6MQ_16130 [XQA49975.1]; ACN6MQ_09565 [XQA54300.1]
CBM32 (2): ACN6MQ_09705 [XQA54325.1]; ACN6MQ_09700 [XQA54324.1]
CBM32+CBM32 (1): ACN6MQ_09715 [XQA54327.1]
CBM32+GH53+CBM47 (1): ACN6MQ_18385 [XQA50389.1]
CBM34+GH13 (3): ACN6MQ_05285 [XQA53503.1]; ACN6MQ_02780 [XQA53042.1]; ACN6MQ_17480 [XQA50219.1]
CBM35+GH26+CBM3 (1): ACN6MQ_17125 [XQA50151.1]
CBM48+GH13 (3): ACN6MQ_17490 (GlgB) [XQA50221.1]; ACN6MQ_23225 (PulA) [XQA51304.1]; ACN6MQ_23230 (PulA) [XQA51305.1]
CBM50 (10): ACN6MQ_29980 [XQA52529.1]; ACN6MQ_29440 [XQA52428.1]; ACN6MQ_10415 [XQA54457.1]; ACN6MQ_06565 [XQA55494.1]; ACN6MQ_17780 [XQA50274.1]; ACN6MQ_06470 [XQA53719.1]; ACN6MQ_02695 [XQA53026.1]; ACN6MQ_06630 [XQA53749.1]; ACN6MQ_17460 [XQA50216.1]; ACN6MQ_23895 [XQA51418.1]
CBM50+CBM50 (1): ACN6MQ_23760 [XQA51392.1]
CBM54+GH16+CBM4+CBM4+CBM6+CBM4+CBM4 (1): ACN6MQ_15720 [XQA49897.1]
CBM63 (1): ACN6MQ_22355 [XQA51142.1]
CBM66+CBM66+GH32+CBM66+CBM13 (1): ACN6MQ_16190 [XQA49987.1]
CBM66+GH43 (1): ACN6MQ_13740 [XQA55078.1]
CBM96+CBM32+PL44 (1): ACN6MQ_05775 [XQA53591.1]
CBMnc (2): ACN6MQ_14355 [XQA55191.1]; ACN6MQ_08875 [XQA54169.1]